Lipopolysaccharide biosynthesis in Thermonema lapsum

Class: Bacterial outer membrane biogenesis. Proteins placed by automatic annotation (unreviewed entries).

Member: 3-deoxy-8-phosphooctulonate synthase (EC 2.5.1.55). Genes: FHS56_001126 (A0A846MPX0)
  D-arabinose 5-phosphate + phosphoenolpyruvate + H2O = 3-deoxy-alpha-D-manno-2-octulosonate-8-phosphate + phosphate [RHEA:14053]
